Tetrahydrofolate interconversion in Aptenodytes patagonicus

Class: One-carbon metabolism. Proteins placed by automatic annotation (unreviewed entries).

Member: glycine hydroxymethyltransferase (EC 2.1.2.1). Genes: SHMT1 (FQA23_0010796, A0A8J4PCB8)
  (6R)-5,10-methylene-5,6,7,8-tetrahydrofolate + glycine + H2O = (6S)-5,6,7,8-tetrahydrofolate + L-serine [RHEA:15481]
Member: methylenetetrahydrofolate reductase (NADPH) (EC 1.5.1.53); methylenetetrahydrofolate reductase [NAD(P)H] (EC 1.5.1.20). Genes: MTHFR (FQA23_0012078, A0A8J4NVJ5)
  (6S)-5-methyl-5,6,7,8-tetrahydrofolate + NADP(+) = (6R)-5,10-methylene-5,6,7,8-tetrahydrofolate + NADPH + H(+) [RHEA:19817]
Other members. Genes: MTHFD1L (FQA23_0007148, A0A8J4P9Q0), Shmt2 (FQA23_0008347, A0A8J4UNB0)
